(R,R)-butane-2,3-diol biosynthesis in Pseudodesulfovibrio aespoeensis Aspo-2

Class: Polyol metabolism. Proteins placed by automatic annotation (unreviewed entries).

Sub-pathway: (R,R)-butane-2,3-diol from pyruvate
Step 2 of 3: acetolactate decarboxylase (EC 4.1.1.5). Genes: Daes_0352 (E6VWH1), Daes_3059 (E6VZX0)
  (2S)-2-acetolactate + H(+) = (R)-acetoin + CO2 [RHEA:21580]
